Pyruvate fermentation in Mangrovibacter phragmitis

Class: Fermentation. Proteins placed by automatic annotation (unreviewed entries).

Sub-pathway: formate from pyruvate
Step 1 of 1: formate C-acetyltransferase (EC 2.3.1.54). Genes: A9B99_13130 (A0A1B7L082)
  formate + acetyl-CoA = pyruvate + CoA [RHEA:11844]
